# Solute transport > primary active transport > ABC superfamily > ABC2 family > subfamily ABCA transporter

Organism: Allium sativum
Source: MapMan bin assignment (PLAZA 5.0)

Genes assigned to this bin (5):
- Asa6G00790
- Asa1G00515
- Asa8G06047
- Asa6G05521
- Asa6G00789

Identifier: 24.1.3.2.1
Parent bin: Solute transport > primary active transport > ABC superfamily > ABC2 family
